UMP biosynthesis via de novo pathway in Nitrosomonas stercoris

Class: Pyrimidine metabolism. Proteins placed by automatic annotation (unreviewed entries).

Sub-pathway: (S)-dihydroorotate from bicarbonate
Step 1 of 3: carbamoyl-phosphate synthase (glutamine-hydrolyzing) (EC 6.3.5.5); glutaminase (EC 3.5.1.2). Genes: carA (Nstercoris_01226, A0A4Y1YLE9)
  hydrogencarbonate + L-glutamine + 2 ATP + H2O = carbamoyl phosphate + L-glutamate + 2 ADP + phosphate + 2 H(+) [RHEA:18633]
  L-glutamine + H2O = L-glutamate + NH4(+) [RHEA:15889]
Step 1 of 3: carbamoyl-phosphate synthase (glutamine-hydrolyzing) (EC 6.3.5.5); carbamoyl-phosphate synthase (ammonia) (EC 6.3.4.16). Genes: carB (Nstercoris_01227, A0A4Y1YQ53)
  hydrogencarbonate + L-glutamine + 2 ATP + H2O = carbamoyl phosphate + L-glutamate + 2 ADP + phosphate + 2 H(+) [RHEA:18633]
  hydrogencarbonate + NH4(+) + 2 ATP = carbamoyl phosphate + 2 ADP + phosphate + 2 H(+) [RHEA:18029]
Step 2 of 3: aspartate carbamoyltransferase (EC 2.1.3.2). Genes: pyrB (Nstercoris_01223, A0A4Y1YMN3)
  carbamoyl phosphate + L-aspartate = N-carbamoyl-L-aspartate + phosphate + H(+) [RHEA:20013]
Step 3 of 3: dihydroorotase (EC 3.5.2.3). Genes: pyrC (Nstercoris_01915, A0A4Y1YR95)
  (S)-dihydroorotate + H2O = N-carbamoyl-L-aspartate + H(+) [RHEA:24296]

Sub-pathway: orotate from (S)-dihydroorotate (quinone route)
Step 1 of 1: dihydroorotate dehydrogenase (quinone) (EC 1.3.5.2). Genes: pyrD (Nstercoris_00673, A0A4Y1YNP4)
  (S)-dihydroorotate + a quinone = orotate + a quinol [RHEA:30187]

Sub-pathway: UMP from orotate
Step 1 of 2: orotate phosphoribosyltransferase (EC 2.4.2.10). Genes: pyrE (Nstercoris_01752, A0A4Y1YN81)
  orotidine 5'-phosphate + diphosphate = orotate + 5-phospho-alpha-D-ribose 1-diphosphate [RHEA:10380]
Step 2 of 2: orotidine-5'-phosphate decarboxylase (EC 4.1.1.23). Genes: pyrF (Nstercoris_01056, A0A4Y1YP66)
  orotidine 5'-phosphate + H(+) = UMP + CO2 [RHEA:11596]
